Fatty acid metabolism in Trema andersonii

Class: Lipid metabolism. Proteins placed by automatic annotation (unreviewed entries).

Member: long-chain-fatty-acid--CoA ligase (EC 6.2.1.3). Genes: PanWU01x14_260520 (A0A2P5B8U8), PanWU01x14_144200 (A0A2P5CL46), PanWU01x14_034610 (A0A2P5DSY3), PanWU01x14_005720 (A0A2P5E3K8)
  a long-chain fatty acid + ATP + CoA = a long-chain fatty acyl-CoA + AMP + diphosphate [RHEA:15421]
Other members. Genes: PanWU01x14_216090 (A0A2P5BRV0), PanWU01x14_216150 (A0A2P5BRV2), PanWU01x14_216100 (A0A2P5BRW0), PanWU01x14_216120 (A0A2P5BRZ1), PanWU01x14_037390 (A0A2P5DSR6), PanWU01x14_023200 (A0A2P5DXF6)
